O-Antigen nucleotide sugar biosynthesis - Gallibacterium salpingitidis
KEGG pathway gss00541
Organism: Gallibacterium salpingitidis (Prokaryotes > Bacteria > other Gammaproteobacteria > Gallibacterium)
Projected from a reference pathway through KEGG orthologs, so not all of it need apply to this organism.
Class: Metabolism > Glycan biosynthesis and metabolism

## ADP-LDmanHep biosynthesis, sedoheptulose-7P => ADP-LDmanHep (module M00064, complete in this genome)
1) Sedoheptulose 7-phosphate <=> D-glycero-beta-D-manno-Heptose 7-phosphate (R05645, EC 5.3.1.28). Catalysed by D-sedoheptulose 7-phosphate isomerase: lpcA (NYR30_03080).
2) D-glycero-beta-D-manno-Heptose 7-phosphate => D-glycero-beta-D-manno-Heptose 1,7-bisphosphate. ATP + D-glycero-beta-D-manno-Heptose 7-phosphate <=> ADP + D-glycero-beta-D-manno-Heptose 1,7-bisphosphate (R05646, EC 2.7.1.167). Catalysed by D-beta-D-heptose 7-phosphate kinase / D-beta-D-heptose 1-phosphate adenosyltransferase: hldE (NYR30_05780).
3) D-glycero-beta-D-manno-Heptose 1,7-bisphosphate => D-glycero-beta-D-manno-Heptose 1-phosphate. D-glycero-beta-D-manno-Heptose 1,7-bisphosphate + H2O <=> D-glycero-beta-D-manno-Heptose 1-phosphate + Orthophosphate (R05647, EC 3.1.3.82). Catalysed by D-glycero-D-manno-heptose 1,7-bisphosphate phosphatase: gmhB (NYR30_02465).
4) D-glycero-beta-D-manno-Heptose 1-phosphate => ADP-D-glycero-beta-D-manno-heptose. ATP + D-glycero-beta-D-manno-Heptose 1-phosphate <=> Diphosphate + ADP-D-glycero-beta-D-manno-heptose (R05644, EC 2.7.7.70). Catalysed by D-beta-D-heptose 7-phosphate kinase / D-beta-D-heptose 1-phosphate adenosyltransferase: hldE.
5) ADP-D-glycero-beta-D-manno-heptose <=> ADP-L-glycero-beta-D-manno-heptose (R05176, EC 5.1.3.20). Catalysed by ADP-L-glycero-D-manno-heptose 6-epimerase: rfaD (NYR30_02375).

## CMP-KDO biosynthesis, ribulose-5P => CMP-KDO (module M00063, complete in this genome)
1) D-Ribulose 5-phosphate <=> D-Arabinose 5-phosphate. D-Arabinose 5-phosphate <=> D-Ribulose 5-phosphate (R01530, EC 5.3.1.13). Catalysed by arabinose-5-phosphate isomerase: NYR30_05695.
2) D-Arabinose 5-phosphate => 3-Deoxy-D-manno-octulosonate 8-phosphate. 3-Deoxy-D-manno-octulosonate 8-phosphate + Orthophosphate <=> Phosphoenolpyruvate + D-Arabinose 5-phosphate + H2O (R03254, EC 2.5.1.55). Catalysed by 2-dehydro-3-deoxyphosphooctonate aldolase (KDO 8-P synthase): kdsA (NYR30_05900).
3) 3-Deoxy-D-manno-octulosonate 8-phosphate => 3-Deoxy-D-manno-octulosonate. 3-Deoxy-D-manno-octulosonate 8-phosphate + H2O <=> 3-Deoxy-D-manno-octulosonate + Orthophosphate (R03350, EC 3.1.3.45). Catalysed by 3-deoxy-D-manno-octulosonate 8-phosphate phosphatase (KDO 8-P phosphatase): NYR30_05690.
4) 3-Deoxy-D-manno-octulosonate => CMP-3-deoxy-D-manno-octulosonate. CTP + 3-Deoxy-D-manno-octulosonate <=> Diphosphate + CMP-3-deoxy-D-manno-octulosonate (R03351, EC 2.7.7.38). Catalysed by 3-deoxy-manno-octulosonate cytidylyltransferase (CMP-KDO synthetase): kdsB (NYR30_09290).

## GDP-6-deoxy-Tal biosynthesis, GDP-Man => GDP-6-deoxy-Tal (module M01019, complete in this genome)
1) GDP-mannose => GDP-4-dehydro-6-deoxy-D-mannose. GDP-mannose <=> GDP-4-dehydro-6-deoxy-D-mannose + H2O (R00888, EC 4.2.1.47). Catalysed by GDPmannose 4,6-dehydratase: gmd (NYR30_04020).
2) GDP-4-dehydro-6-deoxy-D-mannose => GDP-6-deoxy-D-talose. GDP-6-deoxy-D-talose + NAD+ <=> GDP-4-dehydro-6-deoxy-D-mannose + NADH + H+ (R03396, EC 1.1.1.135). Catalysed by GDP-6-deoxy-D-talose 4-dehydrogenase: NYR30_04025. Alternatively: GDP-6-deoxy-D-talose + NADP+ <=> GDP-4-dehydro-6-deoxy-D-mannose + NADPH + H+ (R03398, EC 1.1.1.135). Catalysed by GDP-6-deoxy-D-talose 4-dehydrogenase: NYR30_04025.

## GDP-DDmanHep biosynthesis, sedoheptulose-7P => GDP-DDmanHep (module M01028, partly present)
1) Sedoheptulose 7-phosphate <=> D-glycero-alpha-D-manno-Heptose 7-phosphate (R09769, EC 5.3.1.28). Catalysed by D-sedoheptulose 7-phosphate isomerase: lpcA.
2) D-glycero-alpha-D-manno-Heptose 7-phosphate => D-glycero-alpha-D-manno-Heptose 1,7-bisphosphate. Reaction R09770. No gene is listed for this step.
3) D-glycero-alpha-D-manno-Heptose 1,7-bisphosphate => D-glycero-alpha-D-manno-Heptose 1-phosphate. D-glycero-alpha-D-manno-Heptose 1,7-bisphosphate + H2O <=> D-glycero-alpha-D-manno-Heptose 1-phosphate + Orthophosphate (R09771, EC 3.1.3.83). Catalysed by D-glycero-D-manno-heptose 1,7-bisphosphate phosphatase: gmhB.
4) D-glycero-alpha-D-manno-Heptose 1-phosphate => GDP-D-glycero-alpha-D-manno-heptose. Reaction R09772. No gene is listed for this step.

## Further reactions
* N-Acetyl-D-mannosamine => N-Acetyl-D-mannosamine 6-phosphate. ATP + N-Acetyl-D-mannosamine <=> ADP + N-Acetyl-D-mannosamine 6-phosphate (R02705, EC 2.7.1.60). Catalysed by N-acylmannosamine kinase: NYR30_04940.
* N-Acetylneuraminate <=> CMP-N-acetylneuraminate. CTP + N-Acetylneuraminate <=> Diphosphate + CMP-N-acetylneuraminate (R01117, EC 2.7.7.43). Catalysed by N-acylneuraminate cytidylyltransferase: NYR30_07145.
* dTDP-glucose => dTDP-4-oxo-6-deoxy-D-glucose. dTDP-glucose <=> dTDP-4-oxo-6-deoxy-D-glucose + H2O (R06513, EC 4.2.1.46). Catalysed by dTDP-glucose 4,6-dehydratase: rfbB (NYR30_04030).
* D-Mannose 1-phosphate <=> GDP-mannose. GTP + D-Mannose 1-phosphate <=> Diphosphate + GDP-mannose (R00885, EC 2.7.7.13). Catalysed by mannose-1-phosphate guanylyltransferase / mannose-6-phosphate isomerase: NYR30_03980.
* N-Glycoloyl-neuraminate <=> CMP-N-glycoloylneuraminate. CTP + N-Glycoloyl-neuraminate <=> Diphosphate + CMP-N-glycoloylneuraminate (R04215, EC 2.7.7.43). Catalysed by N-acylneuraminate cytidylyltransferase: NYR30_07145.
* N-Acetylneuraminate => N-Acetyl-D-mannosamine. N-Acetylneuraminate <=> N-Acetyl-D-mannosamine + Pyruvate (R01811, EC 4.1.3.3). Catalysed by N-acetylneuraminate lyase: nanA (NYR30_04955).
* D-Glucose 1-phosphate <=> UDP-glucose. UTP + D-Glucose 1-phosphate <=> Diphosphate + UDP-glucose (R00289, EC 2.7.7.9). Catalysed by UTP--glucose-1-phosphate uridylyltransferase: galU (NYR30_00830).
* N-Acetyl-alpha-D-glucosamine 1-phosphate => UDP-N-acetyl-alpha-D-glucosamine. UTP + N-Acetyl-alpha-D-glucosamine 1-phosphate <=> Diphosphate + UDP-N-acetyl-alpha-D-glucosamine (R00416, EC 2.7.7.23). Catalysed by bifunctional UDP-N-acetylglucosamine pyrophosphorylase / glucosamine-1-phosphate N-acetyltransferase: glmU (NYR30_00195).

## Modules complete in this genome
* CMP-KDO biosynthesis, ribulose-5P => CMP-KDO (M00063)
* ADP-LDmanHep biosynthesis, sedoheptulose-7P => ADP-LDmanHep (M00064)
* GDP-6-deoxy-Tal biosynthesis, GDP-Man => GDP-6-deoxy-Tal (M01019)
